Carbohydrate-active enzymes of one genome, by CAZy family (locus or protein name [GenBank protein]).
Glycoside Hydrolases (GH) in 14 proteins; GlycosylTransferases (GT) in 26 proteins; Carbohydrate Esterases (CE) in 3 proteins; Carbohydrate-Binding Modules (CBM) in 3 proteins

GH3
  KIH16_00715 [QVL36383.1]
GH16
  KIH16_04495 [QVL37034.1]
GH23
  KIH16_09750 [QVL35473.1]
  KIH16_13765 [QVL36175.1]
  KIH16_08040 [QVL35166.1]
  KIH16_02395 [QVL36679.1]
GH57
  KIH16_09420 [QVL35417.1]
GH77
  KIH16_02360 (MalQ) [QVL36673.1]
GH133
  KIH16_06635 [QVL37405.1]
GH186
  KIH16_11660 [QVL37707.1]
GHnc
  KIH16_00085 [QVL36267.1]
GT2
  KIH16_01185 [QVL37518.1]
  KIH16_03290 [QVL36820.1]
  KIH16_11650 (MdoH) [QVL37706.1]
  KIH16_10365 [QVL37673.1]
GT4
  KIH16_03915 [QVL36928.1]
  KIH16_11340 [QVL35742.1]
  KIH16_11900 [QVL37711.1]
  KIH16_03295 [QVL36821.1]
  KIH16_03225 [QVL36808.1]
  KIH16_11395 [QVL35749.1]
GT5
  KIH16_09430 (GlgA) [QVL35419.1]
GT19
  KIH16_09495 [QVL35430.1]
GT20
  KIH16_11910 [QVL35838.1]
  KIH16_01920 (fragment) [QVL37529.1]
GT26
  KIH16_07150 [QVL37491.1]
GT28
  KIH16_14165 [QVL36248.1]
  KIH16_06560 [QVL37391.1]
GT30
  KIH16_09460 [QVL37654.1]
GT35
  KIH16_09425 (GlgP) [QVL35418.1]
GT51
  KIH16_14115 (PbpC) [QVL36238.1]
  KIH16_07480 [QVL35066.1]
GT83
  KIH16_10355 [QVL35575.1]
GT84+GH189+GH94
  KIH16_10725 [QVL35638.1]
GT119
  KIH16_09090 (RodA) [QVL35356.1]
  KIH16_06555 [QVL37390.1]
GTnc
  KIH16_08605 (fragment) [QVL35265.1]
CE4
  KIH16_01590 [QVL36537.1]
CE9
  KIH16_14095 (NagA) [QVL36234.1]
CE11
  KIH16_09525 (LpxC) [QVL35435.1]
CBM5+CBM5+CBM5
  KIH16_07435 [QVL35062.1]
CBM48+GH13
  KIH16_02800 (GlgB) [QVL36745.1]
CBM50+CBM50+CBM50
  KIH16_09350 [QVL35405.1]

Name of this entry: Synergistota bacterium L-13.